One subsystem of Gut microbiome atlas model msp_0829, a genome-scale metabolic model of Lachnoclostridium sp. UBA2905 (metagenomic species pangenome msp_0829): 12 reactions.
The model file names no subsystems; reactions are grouped by the subsystem or pathway that their identifiers have in BiGG, VMH, KEGG or MetaCyc, so a group may be only a fragment of its pathway.

1. ATP:pyruvate,orthophosphate phosphotransferase, EC 2.7.9.1
   PPi + AMP + Phosphoenolpyruvate => ATP + Phosphate + Pyruvate + H+  (cytosol)

2. Acetyl-CoA:formate C-acetyltransferase, EC 2.3.1.54
   CoA + Pyruvate => Acetyl-CoA + Formate  (cytosol)

3. Acetyl-CoA:propanoate CoA-transferase, EC 2.8.3.1
   Acetyl-CoA + Propionate <=> Acetate + Propionyl-CoA  (cytosol)

4. (S)-Malate:NADP+ oxidoreductase(oxaloacetate-decarboxylating), EC 1.1.1.38, 1.1.1.39, 1.1.1.40, 4.1.1.3
   NAD + L-Malate <=> NADH + CO2 + Pyruvate  (cytosol)

5. (S)-Malate:NADP+ oxidoreductase(oxaloacetate-decarboxylating), EC 1.1.1.38, 1.1.1.39, 1.1.1.40, 4.1.1.3
   NADP + L-Malate <=> NADPH + CO2 + Pyruvate  (cytosol)

6. Oxaloacetate carboxy-lyase, EC 4.1.1.3
   Oxaloacetate + H+ => CO2 + Pyruvate  (cytosol)

7. Acetyl adenylate:CoA ligase (AMP-forming), EC 6.2.1.1
   CoA + Acetyl adenylate => AMP + Acetyl-CoA  (cytosol)

8. Acetate:CoA ligase (AMP-forming), EC 6.2.1.1
   PPi + Acetyl adenylate => ATP + Acetate + H+  (cytosol)

9. S-(2-Hydroxyacyl)glutathione hydrolase, EC 3.1.2.6
   H2O + (R)-S-Lactoylglutathione => GSH + H+ + D-Lactate  (cytosol)

10. (R)-Lactate:ferricytochrome-c 2-oxidoreductase, EC 1.1.2.4, 1.1.2.5
   2 Cytochrome c3+ + D-Lactate => Pyruvate + 2 H+ + 2 Cytochrome c2+  (cytosol)

11. NTP:pyruvate O2-phosphotransferase, EC 2.7.1.40
   Phosphoenolpyruvate + NDP => Pyruvate + NTP  (cytosol)

12. (R)-S-Lactoylglutathione methylglyoxal-lyase (isomerizing), EC 4.4.1.5
   (R)-S-Lactoylglutathione => GSH + 2-Oxopropanal  (cytosol)

Subsystem: Pyruvate metabolism